CRISPR-Cas system in Wolbachia wRi

Genome GCF_000022285.1 (Alphaproteobacteria); 1 of 46 orthologous groups present.

- Csa3, CRISPR-associated protein Csa3, CARF domain (COG3415): WRI_RS07455 (WP_094745768.1, 336 aa), WRI_RS08150 (WP_255317432.1, 117 aa)
Not found in this genome: Cas3 (COG1203), Csm5 (COG1332), Cmr4 (COG1336), Csm3 (COG1337), Cas2 (COG1343), Cas10 (COG1353), Cmr1 (COG1367), Csm2 (COG1421), Cas4 (COG1468), Csx1 (COG1517), Cas1 (COG1518), Csm4 (COG1567), Cas6 (COG1583), Cmr6 (COG1604), Cas5 (COG1688), Cmr3 (COG1769), Cas7 (COG1857), Cas3 (COG2254), Cmr5 (COG3337), Cas9 (COG3513), Cas7 (COG3649), Csm6 (COG4006), Cas4 (COG4343), Cas6a (COG5551), Cas10d (COG5930), Cas12a (COG5931), Cas3f (COG5932), Cas5f (COG5933), Cas6e (COG5934), Cas6f (COG5935), Cas7f (COG5936), Cas8a4 (COG5937), Cas8b1 (COG5938), Cas8b2 (COG5939), Cas8b3 (COG5940), Cas8c (COG5941), Cas8e (COG5942), Cas8f (COG5943), Cas8g1 (COG5944), Csb1gr7 (COG5945), Csb5gr5 (COG5946), Csc1gr5 (COG5947), Csc2gr7 (COG5948), Cse2gr11 (COG5949), Csx10gr5 (COG5950)
